Medtr8g027495 targets
Medicago truncatula, PlantRegMap

Method: promoter motif matches that lie in conserved elements or pass the FunTFBS conservation filter

Targets with a functional binding site (FunTFBS) (21):
Medtr4g013205, Medtr5g026910, Medtr1g041800, Medtr4g071120, Medtr1g054175, Medtr3g100270, Medtr4g108360, Medtr8g102300, Medtr7g118260, Medtr3g105950, Medtr1g041810, Medtr7g093360, Medtr4g011340, Medtr3g103050, Medtr8g089420, Medtr1g059840, Medtr2g022110, Medtr1g090250, Medtr1g069960, Medtr7g077420, Medtr1g007630

Targets with a motif in a conserved element (167):
Medtr3g063050, Medtr2g097710, Medtr1g115430, Medtr8g063100, Medtr7g095380, Medtr7g069250, Medtr1g074230, Medtr5g080940, Medtr1g033830, Medtr2g014040, Medtr1g109570, Medtr4g124650, Medtr3g096920, Medtr0052s0060, Medtr1g090663, Medtr2g007990, Medtr0152s0120, Medtr4g089135, Medtr3g086170, Medtr2g013580, Medtr4g011910, Medtr6g006770, Medtr8g021380, Medtr6g009480, Medtr3g014090,
Medtr5g077700, Medtr0052s0080, Medtr3g078110, Medtr0515s0020, Medtr3g114780, Medtr3g436390, Medtr3g022738, Medtr4g078730, Medtr3g088110, Medtr6g016500, Medtr7g029405, Medtr8g028150, Medtr2g436340, Medtr8g066093, Medtr4g098740, Medtr8g096700, Medtr4g035855, Medtr1g069530, Medtr6g472260, Medtr3g088675, Medtr6g036390, Medtr8g016390, Medtr2g040780, Medtr4g097940, Medtr3g462150,
Medtr3g085400, Medtr8g077950, Medtr4g104410, Medtr4g063500, Medtr3g064560, Medtr7g094940, Medtr0055s0120, Medtr0055s0090, Medtr7g080450, Medtr8g022440, Medtr8g012240, Medtr8g081550, Medtr2g074820, Medtr5g016190, Medtr3g101320, Medtr0052s0120, Medtr4g053530, Medtr8g063110, Medtr3g465470, Medtr6g037320, Medtr0210s0010, Medtr7g109350, Medtr2g040760, Medtr5g029910, Medtr1g081710,
Medtr2g049420, Medtr4g130770, Medtr7g029115, Medtr3g033520, Medtr2g082910, Medtr7g035095, Medtr2g077970, Medtr1g103070, Medtr3g115220, Medtr2g016030, Medtr5g025610, Medtr6g027700, Medtr5g032060, Medtr2g099710, Medtr7g017330, Medtr1g026110, Medtr4g066100, Medtr5g015210, Medtr5g025730, Medtr4g131670, Medtr7g068860, Medtr2g041700, Medtr0535s0060, Medtr5g059410, Medtr4g109340,
Medtr5g011415, Medtr0052s0100, Medtr0392s0010, Medtr1g094045, Medtr8g094580, Medtr2g080300, Medtr3g098960, Medtr4g133615, Medtr8g099025, Medtr7g064810, Medtr5g010060, Medtr2g035950, Medtr5g096310, Medtr1g073300, Medtr8g072260, Medtr5g020520, Medtr5g031170, Medtr6g045310, Medtr2g008750, Medtr1g007280, Medtr4g069840, Medtr4g080350, Medtr3g093420, Medtr8g007270, Medtr4g006070,
Medtr7g405730, Medtr1g047370, Medtr3g101740, Medtr4g084280, Medtr7g077880, Medtr8g088460, Medtr3g096890, Medtr4g015960, Medtr0052s0070, Medtr4g015970, Medtr8g077570, Medtr3g096460, Medtr7g087970, Medtr7g091370, Medtr4g011250, Medtr8g066460, Medtr4g097920, Medtr3g116940, Medtr3g112420, Medtr6g027710, Medtr6g084640, Medtr8g102160, Medtr5g018010, Medtr4g005050, Medtr5g010950,
Medtr5g056550, Medtr7g093350, Medtr4g132080, Medtr1g059620, Medtr8g098980, Medtr2g101650, Medtr2g450170, Medtr4g061580, Medtr3g091190, Medtr2g078370, Medtr5g026510, Medtr4g451295, Medtr1g067750, Medtr8g040080, Medtr2g026130, Medtr1g059820, Medtr1g025500
